# Carbohydrate metabolism > nucleotide sugar biosynthesis

Organism: Cucumis sativus
Source: MapMan bin assignment (MapMan store resource 536)

Carbohydrate metabolism > nucleotide sugar biosynthesis > GDP-D-mannose biosynthesis (4):
csav3_1g001840, csav3_3g041970, csav3_6g001370, csav3_6g022080

Carbohydrate metabolism > nucleotide sugar biosynthesis > GDP-L-fucose biosynthesis (3):
csav3_2g007730 csav3_3g007870 csav3_4g005740

Carbohydrate metabolism > nucleotide sugar biosynthesis > UDP-D-glucuronic acid biosynthesis (10):
- csav3_1g002790
- csav3_5g027030
- csav3_4g008770
- csav3_6g032490
- csav3_6g032500
- csav3_1g040000
- csav3_6g033570
- csav3_2g001660
- csav3_3g023420
- csav3_6g034020

Carbohydrate metabolism > nucleotide sugar biosynthesis > UDP-D-galacturonic acid biosynthesis (7):
- csav3_2g011740
- csav3_1g029310
- csav3_2g007810
- csav3_1g032190
- csav3_3g009770
- csav3_3g016290
- csav3_3g003130

Carbohydrate metabolism > nucleotide sugar biosynthesis > UDP-D-xylose biosynthesis (9):
- csav3_ung225760
- csav3_6g014590
- csav3_6g023940
- csav3_5g026440
- csav3_3g035180
- csav3_6g023950
- csav3_5g008090
- csav3_6g024100
- csav3_4g000820

Carbohydrate metabolism > nucleotide sugar biosynthesis > nucleotide rhamnose biosynthesis (3):
csav3_2g031320, csav3_4g008170, csav3_5g003330

Carbohydrate metabolism > nucleotide sugar biosynthesis > UDP-L-arabinose biosynthesis (8):
csav3_1g003390, csav3_1g006170, csav3_1g037730, csav3_3g047280, csav3_4g009070, csav3_4g010130, csav3_5g032700, csav3_6g033720

Carbohydrate metabolism > nucleotide sugar biosynthesis > UDP-D-glucose 4-epimerase (3):
csav3_4g006660 csav3_5g001840 csav3_5g003160

Carbohydrate metabolism > nucleotide sugar biosynthesis > UDP-N-acetylglucosamine biosynthesis (6):
- csav3_1g038770
- csav3_2g010560
- csav3_3g037280
- csav3_4g007480
- csav3_4g032170
- csav3_6g052860

Identifier: 3.13
Parent bin: Carbohydrate metabolism
Child terms with annotated genes: Carbohydrate metabolism > nucleotide sugar biosynthesis > GDP-D-mannose biosynthesis (4); Carbohydrate metabolism > nucleotide sugar biosynthesis > GDP-L-fucose biosynthesis (3); Carbohydrate metabolism > nucleotide sugar biosynthesis > UDP-D-glucuronic acid biosynthesis (10); Carbohydrate metabolism > nucleotide sugar biosynthesis > UDP-D-galacturonic acid biosynthesis (7); Carbohydrate metabolism > nucleotide sugar biosynthesis > UDP-D-xylose biosynthesis (9); Carbohydrate metabolism > nucleotide sugar biosynthesis > nucleotide rhamnose biosynthesis (3); Carbohydrate metabolism > nucleotide sugar biosynthesis > UDP-L-arabinose biosynthesis (8); Carbohydrate metabolism > nucleotide sugar biosynthesis > UDP-D-glucose 4-epimerase (3); Carbohydrate metabolism > nucleotide sugar biosynthesis > UDP-N-acetylglucosamine biosynthesis (6)
